Organism: Geodermatophilus pulveris. Proteins placed by automatic annotation (unreviewed entries).

Sub-pathway: 5-phospho-alpha-D-ribose 1-diphosphate from D-ribose 5-phosphate (route I)
Step 1 of 1: ribose-phosphate diphosphokinase (EC 2.7.6.1). Genes: prs (SAMN06893096_107101, A0A239GXS5)
  D-ribose 5-phosphate + ATP = 5-phospho-alpha-D-ribose 1-diphosphate + AMP + H(+) [RHEA:15609]

Pathway: 5-phospho-alpha-D-ribose 1-diphosphate biosynthesis (metabolic intermediate biosynthesis) in Geodermatophilus pulveris.
